One subsystem of Path2Models BMID000000142524, a genome-scale metabolic model of Erwinia pyrifoliae (strain DSM 12163 / CIP 106111 / Ep16/96): 13 reactions and 11 genes.
The model assigns no subsystems; reactions are grouped by the KEGG pathway of their KEGG reaction, so a group may be only a fragment of its pathway. Arrows are two-way because the pipeline did not curate directions.

1. glycine oxidase, EC 1.4.3.19
   2-iminoacetate <-> glycine  (intracellular)
   Genes: EPYR_04005
   KEGG R07463

2. L-cysteine:[ThiI] sulfurtransferase, EC 2.8.1.7
   L-cysteine zwitterion + [Enzyme]-cysteine <-> L-alanine zwitterion + [Enzyme]-S-sulfanylcysteine  (intracellular)
   Genes: EPYR_01091 or EPYR_02055
   KEGG R07460

3. R07461
   [Enzyme]-S-sulfanylcysteine + C15813 <-> C15814  (intracellular)
   Genes: EPYR_02864
   KEGG R07461

4. ATP:4-methyl-5-(2-hydroxyethyl)-thiazole 2-phosphotransferase, EC 2.7.1.50
   H(+) + ADP + 4-methyl-5-(2-phosphonatooxyethyl)thiazole(2-) <-> ATP + 5-(2-hydroxyethyl)-4-methylthiazole  (intracellular)
   Genes: EPYR_01460
   KEGG R04448

5. ATP:4-amino-2-methyl-5-phosphomethylpyrimidine phosphotransferase, EC 2.7.4.7
   2-Methyl-4-amino-5-hydroxymethylpyrimidine diphosphate + ADP <-> ATP + 4-amino-2-methyl-5-phosphonatomethylpyrimidine(2-)  (intracellular)
   Genes: EPYR_01461
   KEGG R04509

6. ATP:4-amino-5-hydroxymethyl-2-methylpyrimidine 5-phosphotransferase, EC 2.7.1.49
   H(+) + ADP + 4-amino-2-methyl-5-phosphonatomethylpyrimidine(2-) <-> ATP + 4-amino-5-hydroxymethyl-2-methylpyrimidine  (intracellular)
   Genes: EPYR_01461
   KEGG R03471

7. R03472
   4-amino-5-hydroxymethyl-2-methylpyrimidine <-> 5-amino-1-(5-phosphonato-D-ribosyl)imidazol-3-ium  (intracellular)
   Genes: EPYR_00272
   KEGG R03472

8. 2-methyl-4-amino-5-hydroxymethylpyrimidine-diphosphate:4-methyl-5-(2-phosphoethyl)-thiazole 2-methyl-4-aminopyridine-5-methenyltransferase, EC 2.5.1.3
   H(+) + 2-Methyl-4-amino-5-hydroxymethylpyrimidine diphosphate + 4-methyl-5-(2-phosphonatooxyethyl)thiazole(2-) <-> diphosphate(3-) + thiamine(1+) monophosphate(2-)  (intracellular)
   Genes: EPYR_00271
   KEGG R03223

9. ATP:thiamin-phosphate phosphotransferase, EC 2.7.4.16
   ATP + thiamine(1+) monophosphate(2-) <-> ADP + Thiamine diphosphate  (intracellular)
   Genes: EPYR_02869
   KEGG R00617

10. Thiamin diphosphate phosphohydrolase, EC 3.6.1.15
   H2O + Thiamine diphosphate <-> H(+) + thiamine(1+) monophosphate(2-) + phosphate  (intracellular)
   Genes: EPYR_02869
   KEGG R00615

11. ATP:thiamine phosphotransferase, EC 2.7.1.89
   H(+) + thiamine(1+) monophosphate(2-) + ADP <-> ATP + Thiamine  (intracellular)
   Genes: EPYR_02296
   KEGG R02134

12. thiamin monophosphate phosphohydrolase, EC 3.1.3.-
   H2O + thiamine(1+) monophosphate(2-) <-> phosphate + Thiamine  (intracellular)
   Genes: EPYR_02296
   KEGG R02135

13. 1-Deoxy-D-xylulose-5-phosphate pyruvate-lyase (carboxylating), EC 2.2.1.7
   H(+) + pyruvate + D-glyceraldehyde 3-phosphate <-> CO(2) + 1-deoxy-D-xylulose 5-phosphate(2-)  (intracellular)
   Genes: EPYR_02867
   KEGG R05636

Genes: EPYR_02869, EPYR_02296, EPYR_04005, EPYR_02864, EPYR_01091, EPYR_02055, EPYR_00272, EPYR_01460, EPYR_01461, EPYR_00271, EPYR_02867

Subsystem: Thiamine metabolism